Phosphatidylethanolamine biosynthesis in Bacillus taeanensis

Class: Phospholipid metabolism. Proteins placed by automatic annotation (unreviewed entries).

Sub-pathway: phosphatidylethanolamine from CDP-diacylglycerol
Step 2 of 2: phosphatidylserine decarboxylase (EC 4.1.1.65). Genes: psd (DS031_05420, A0A366XX40)
  a 1,2-diacyl-sn-glycero-3-phospho-L-serine + H(+) = a 1,2-diacyl-sn-glycero-3-phosphoethanolamine + CO2 [RHEA:20828]
